A KEGG organism pathway
Organism: Campylobacter lari RM2100 (Prokaryotes > Bacteria > Campylobacterota > Campylobacter)
Derived from the reference map by orthology, which does not show that the pathway is active here.

Reaction sequence 1
Step 1: Pantothenate => D-4'-Phosphopantothenate. ATP + Pantothenate <=> ADP + D-4'-Phosphopantothenate (R03018, EC 2.7.1.33). Catalysed by type III pantothenate kinase: coaX (CLA_0481).
Step 2: D-4'-Phosphopantothenate => (R)-4'-Phosphopantothenoyl-L-cysteine. CTP + D-4'-Phosphopantothenate + L-Cysteine <=> CMP + Diphosphate + (R)-4'-Phosphopantothenoyl-L-cysteine (R04231, EC 6.3.2.5). Catalysed by phosphopantothenoylcysteine decarboxylase / phosphopantothenate---cysteine ligase: dfp (CLA_0980).
Step 3: (R)-4'-Phosphopantothenoyl-L-cysteine => Pantetheine 4'-phosphate. (R)-4'-Phosphopantothenoyl-L-cysteine <=> Pantetheine 4'-phosphate + CO2 (R03269, EC 4.1.1.36). Catalysed by phosphopantothenoylcysteine decarboxylase / phosphopantothenate---cysteine ligase: dfp.
Step 4: Pantetheine 4'-phosphate <=> Dephospho-CoA. ATP + Pantetheine 4'-phosphate <=> Diphosphate + Dephospho-CoA (R03035, EC 2.7.7.3). Catalysed by pantetheine-phosphate adenylyltransferase: coaD (CLA_0743).
Step 5: Dephospho-CoA => CoA. ATP + Dephospho-CoA <=> ADP + CoA (R00130, EC 2.7.1.24). Catalysed by dephospho-CoA kinase: coaE (CLA_0053).

Further reactions
L-Valine <=> 3-Methyl-2-oxobutanoic acid. L-Valine + 2-Oxoglutarate <=> 3-Methyl-2-oxobutanoic acid + L-Glutamate (R01214, EC 2.6.1.42). Catalysed by branched-chain amino acid aminotransferase: ilvE (CLA_1403).
CoA + Apo-[acyl-carrier protein] => Acyl-carrier protein + Adenosine 3',5'-bisphosphate. CoA + Apo-[acyl-carrier protein] <=> Adenosine 3',5'-bisphosphate + Acyl-carrier protein (R01625, EC 2.7.8.7). Catalysed by holo-[acyl-carrier protein] synthase: acpS (CLA_0270).
Pyruvate => (S)-2-Acetolactate. (S)-2-Acetolactate + CO2 <=> 2 Pyruvate (R00226, EC 2.2.1.6). Catalysed by acetolactate synthase I/II/III large subunit: ilvI (CLA_0813); acetolactate synthase I/III small subunit: ilvH (CLA_0812).
(S)-2-Acetolactate => (R)-2,3-Dihydroxy-3-methylbutanoate. (R)-2,3-Dihydroxy-3-methylbutanoate + NADP+ <=> (S)-2-Acetolactate + NADPH + H+ (R04439, EC 1.1.1.86). Catalysed by ketol-acid reductoisomerase: ilvC (CLA_0948).
(R)-2,3-Dihydroxy-3-methylbutanoate => 3-Methyl-2-oxobutanoic acid. (R)-2,3-Dihydroxy-3-methylbutanoate <=> 3-Methyl-2-oxobutanoic acid + H2O (R04441, EC 4.2.1.9). Catalysed by dihydroxy-acid dehydratase: ilvD (CLA_1540).
Pantetheine => Pantetheine 4'-phosphate. ATP + Pantetheine <=> ADP + Pantetheine 4'-phosphate (R02971, EC 2.7.1.33). Catalysed by type III pantothenate kinase: coaX.
N-((R)-Pantothenoyl)-L-cysteine => (R)-4'-Phosphopantothenoyl-L-cysteine. ATP + N-((R)-Pantothenoyl)-L-cysteine <=> ADP + (R)-4'-Phosphopantothenoyl-L-cysteine (R04391, EC 2.7.1.33). Catalysed by type III pantothenate kinase: coaX.

This pathway is Pantothenate and CoA biosynthesis - Campylobacter lari RM2100.
KEGG pathway cla00770
Class: Metabolism > Metabolism of cofactors and vitamins

Modules complete in this genome
Valine/isoleucine biosynthesis, pyruvate => valine / 2-oxobutanoate => isoleucine (M00019)
Coenzyme A biosynthesis, pantothenate => CoA (M00120)
